MapMan bin: Chromatin organisation > nucleosome remodeling > INO80 chromatin remodeling complex > ATPase component Ino80
Species: Dioscorea dumetorum
Database: MapMan bin assignment (PLAZA 5.0)
Identifier: 12.4.3.1
Parent bin: Chromatin organisation > nucleosome remodeling > INO80 chromatin remodeling complex

Genes assigned to this bin (2):
- DDU096G0008
- DDU524G0006
